Iron-sulfur cluster biosynthesis in Comamonas aquatica DA1877

Class: Cofactor biosynthesis. Proteins placed by automatic annotation (unreviewed entries).

Member: cysteine desulfurase (EC 2.8.1.7). Genes: iscS (AX13_00755, A0A014MUU8)
  (sulfur carrier)-H + L-cysteine = (sulfur carrier)-SH + L-alanine [RHEA:43892]
